L-serine biosynthesis in Gloeothece verrucosa PCC 7822

Class: Amino-acid biosynthesis. Proteins placed by automatic annotation (unreviewed entries).

Sub-pathway: L-serine from 3-phospho-D-glycerate
Step 1 of 3: phosphoglycerate dehydrogenase (EC 1.1.1.95); 2-oxoglutarate reductase (EC 1.1.1.399). Genes: Cyan7822_2869 (E0U6R9)
  (2R)-3-phosphoglycerate + NAD(+) = 3-phosphooxypyruvate + NADH + H(+) [RHEA:12641]
  (R)-2-hydroxyglutarate + NAD(+) = 2-oxoglutarate + NADH + H(+) [RHEA:49612]
